# RNA biosynthesis > RNA polymerase II-dependent transcription > RNA polymerase-II assembly and nuclear import > nuclear import factor (GPN2/QQT1)

Organism: Aegilops tauschii
Source: MapMan bin assignment (PLAZA 5.0)

Genes assigned to this bin (1):
- AET3Gv20648900

Identifier: 15.3.1.4
Parent bin: RNA biosynthesis > RNA polymerase II-dependent transcription > RNA polymerase-II assembly and nuclear import
